L-fucose degradation in Bacteroides salyersiae CL02T12C01

Class: Carbohydrate degradation. Proteins placed by automatic annotation (unreviewed entries).

Sub-pathway: L-lactaldehyde and glycerone phosphate from L-fucose
Step 1 of 3: L-fucose isomerase (EC 5.3.1.25). Genes: fucI (HMPREF1071_01416, I8YU75)
  L-fucose = L-fuculose [RHEA:17233]
